SLC22A25: predicted functional interactions
Reactome functional interaction network. Organism: Homo sapiens.

SLC22A25 has a predicted functional interaction (classifier score) with SLC17A9 (0.89), SLC18A1 (0.89), SLC18B1 (0.89), SLC37A3 (0.89), SV2B (0.89), SV2C (0.89), SVOP (0.89), SVOPL (0.89).